AMP biosynthesis via de novo pathway in Rubrimonas cliftonensis

Class: Purine metabolism. Proteins placed by automatic annotation (unreviewed entries).

Sub-pathway: AMP from IMP
Step 1 of 2: adenylosuccinate synthase (EC 6.3.4.4). Genes: purA (SAMN05444370_11142, A0A1H4DVH9)
  IMP + L-aspartate + GTP = N(6)-(1,2-dicarboxyethyl)-AMP + GDP + phosphate + 2 H(+) [RHEA:15753]
Step 2 of 2: adenylosuccinate lyase (EC 4.3.2.2). Genes: SAMN05444370_101471 (A0A1H3W1S3)
  N(6)-(1,2-dicarboxyethyl)-AMP = fumarate + AMP [RHEA:16853]
  (2S)-2-[5-amino-1-(5-phospho-beta-D-ribosyl)imidazole-4-carboxamido]succinate = 5-amino-1-(5-phospho-beta-D-ribosyl)imidazole-4-carboxamide + fumarate [RHEA:23920]
